Homologous recombination - Brucepastera parasyntrophica
KEGG pathway bpaa03440
Organism: Brucepastera parasyntrophica (Prokaryotes > Bacteria > Spirochaetota > Brucepastera)
Projected from a reference pathway through KEGG orthologs, so not all of it need apply to this organism.
Class: Genetic Information Processing > Replication and repair

## Genes
recF (K7I13_08565): DNA replication and repair protein RecF [K03629]
recR (K7I13_10720): recombination mediator RecR [K06187]
recA (K7I13_00670): recombinase RecA [K03553]
polA (K7I13_12925): DNA polymerase I [K02335; EC 2.7.7.7]
ruvA (K7I13_01870): Holliday junction branch migration protein RuvA [K03550]
ruvB (K7I13_01865): Holliday junction branch migration DNA helicase RuvB [K03551; EC 5.6.2.4]
ruvC (K7I13_01875): crossover junction endodeoxyribonuclease RuvC [K01159; EC 3.1.21.10]
dnaN (K7I13_08575): DNA polymerase III subunit beta [K02338; EC 2.7.7.7]
dnaX (K7I13_10730): DNA polymerase III subunit gamma/tau [K02343; EC 2.7.7.7]
K7I13_00180: hypothetical protein [K02343; EC 2.7.7.7]
holA (K7I13_12965): DNA polymerase III subunit delta [K02340; EC 2.7.7.7]
K7I13_02440: 3'-5' exonuclease [K02342; EC 2.7.7.7]
